TCA cycle in Brachymonas denitrificans DSM 15123
Subsystem of EMBL GEMs Brachymonas denitrificans DSM 15123, a genome-scale metabolic model of Brachymonas denitrificans DSM 15123. It holds 3 reactions and 5 genes.
The model file names no subsystems; reactions are grouped by the subsystem or pathway that their identifiers have in BiGG, VMH, KEGG or MetaCyc, so a group may be only a fragment of its pathway.

- Fumarate + Menaquinol 6 → Succinate + Menaquinone 6 in the cytosol. FRD5 (EC 1.3.99.1), encoded by WP_091814985.1 and WP_091814988.1 and WP_091814990.1.
- Nicotinamide adenine dinucleotide + Dihydrolipoamide → H+ + Nicotinamide adenine dinucleotide - reduced + Lipoamide in the cytosol. Pyruvate dehydrogenase (dihydrolipoamide dehydrogenase) reversible (EC 1.8.1.4), encoded by WP_091815555.1.
- 2-Oxoglutarate + H+ + Lipoamide ⇌ CO2 + S Succinyldihydrolipoamide in the cytosol. Oxoglutarate dehydrogenase (lipoamide) (EC 1.2.4.2), encoded by WP_091814825.1.